Gut microbiome atlas model msp_1902: Selenocompound metabolism
Organism: unclassified Negativibacillus (metagenomic species pangenome msp_1902)
5 reactions.
The model file names no subsystems; reactions are grouped by the subsystem or pathway that their identifiers have in BiGG, VMH, KEGG or MetaCyc, so a group may be only a fragment of its pathway.

1. ATP:selenide, water phosphotransferase, EC 2.7.9.3
   H2O + ATP + Selenide <-> Phosphate + AMP + 2 H+ + Selenophosphate  (cytosol)

2. selenocysteine synthase, EC 2.9.1.1
   2 H+ + Selenophosphate + L-Seryl-tRNA(Sec) <-> Phosphate + L-Selenocysteinyl-tRNA(Sec)  (cytosol)

3. Selenomethionine methanethiol-lyase (deaminating), EC 4.4.1.11
   H2O + Selenomethionine <-> NH3 + 2-Oxobutyrate + Methaneselenol  (cytosol)

4. O-Succinyl-L-homoserine succinate-lyase (adding cysteine), EC 2.5.1.48
   Selenocysteine + O-Succinylhomoserine <-> Succinate + H+ + Selenocystathionine  (cytosol)

5. O-Phosphorylhomoserine succinate-lyase (adding cysteine), EC 2.5.1.48
   Selenocysteine + O-Phosphorylhomoserine <-> Phosphate + H+ + Selenocystathionine  (cytosol)